Organism: Cyanidioschyzon merolae
Source: MapMan bin assignment (Mercator4 X4, Ensembl Plants 39)

Genes assigned to this bin (1):
- petN (cytochrome b6/f complex subunit VIII)

MapMan bin: Photosynthesis > photophosphorylation > cytochrome b6/f complex > component PetN
Identifier: 1.1.2.8
Parent bin: Photosynthesis > photophosphorylation > cytochrome b6/f complex
